Pathway: Quorum sensing - Pseudohongiella spirulinae
KEGG pathway pspi02024
Organism: Pseudohongiella spirulinae (Prokaryotes > Bacteria > other Gammaproteobacteria > Pseudohongiella)
Genes are placed on KEGG's reference pathway by orthology. The organism may not use every step.
Class: Cellular Processes > Cellular community - prokaryotes

Quorum sensing (QS) is a regulatory system that allows bacteria to share information about cell density and adjust gene expression accordingly. All QS bacteria produce and release chemical signal molecules called autoinducers (AIs) that increase in concentration as a function of cell density. The most commonly studied AIs belong to one of the following three categories: acylated homoserine lactones, also referred to as AI-1, used by Gram-negative bacteria; peptide signals, used by Gram-positive bacteria; and AI-2, used by both Gram-negative and Gram-positive bacteria. QS can be divided into at least 4 steps: production of AIs by the bacterial cell; release of AIs, either actively or passively, into the surrounding environment; recognition of AIs by specific receptors; and leading to changes in gene regulation once they exceed a threshold concentration. The processes controlled by QS include virulence, competence, conjugation, antibiotic production, motility, sporulation, and biofilm formation.

## Interactions and regulation (reference wiring, genes placed by orthology)
* PS2015_2701 [crp]/PS2015_68 [crp] induces expression of PS2015_2502 [zur].

## Genes
* PS2015_2601: RNA-binding protein Hfq [K03666]
* PS2015_2728: Anthranilate/para-aminobenzoate synthases component I [K01657; EC 4.1.3.27]
* PS2015_2705: anthranilate synthase component II [K01658; EC 4.1.3.27]
* PS2015_417: hypothetical protein [K12990; EC 2.4.1.-]
* PS2015_2079: Phospho-2-dehydro-3-deoxyheptonate aldolase [K01626; EC 2.5.1.54]
* PS2015_2769: 2-keto-3-deoxy-D-arabino-heptulosonate-7-phosphate synthase II [K01626; EC 2.5.1.54]
* PS2015_357: Phospho-2-dehydro-3-deoxyheptonate aldolase [K01626; EC 2.5.1.54]
* PS2015_2229: Fis family transcriptional regulator [K07667]
* PS2015_1026: glutamate decarboxylase [K01580; EC 4.1.1.15]
* PS2015_289: Branched-chain amino acid ABC transporter substrate-binding protein [K01999]
* PS2015_294: Amino acid or sugar ABC transport system, permease protein, putative [K01997]
* PS2015_293: Branched-chain amino acid ABC transporter permease [K01998]
* PS2015_292: Branched-chain amino acid ABC transporter ATP-binding protein [K01995]
* PS2015_291: ABC transporter ATP-binding protein [K01996]
* PS2015_1030: AMP-dependent synthetase and ligase [K01897; EC 6.2.1.3]
* PS2015_1479: Long-chain-fatty-acid--CoA ligase [K01897; EC 6.2.1.3]
* PS2015_290: AMP-binding enzyme, putative [K01897; EC 6.2.1.3]
* PS2015_379: Long-chain acyl-CoA synthetase protein [K01897; EC 6.2.1.3]
* PS2015_2701: Cyclic nucleotide-binding [K10914]
* PS2015_68: hypothetical protein [K10914]
* PS2015_2502: Fur family transcriptional regulator [K09823]
* PS2015_731: GTP cyclohydrolase [K01497; EC 3.5.4.25]
* PS2015_724: diaminohydroxyphosphoribosylaminopyrimidine deaminase [K11752; EC 3.5.4.26, 1.1.1.193]
* PS2015_563: Family 5 extracellular solute-binding protein [K15580]
* PS2015_564: ABC transporter [K15581]
* PS2015_565: ABC-type dipeptide/oligopeptide/nickel transport system, permease component [K15582]
* PS2015_566: DppD [K15583]
* PS2015_567: Oligopeptide ABC transporter ATP-binding protein [K10823]
* PS2015_1003: Putative Extracellular solute-binding protein [K02035]
* PS2015_1004: Putative peptide transport system permease [K02033]
* PS2015_1005: Dipeptide transporter membrane component of ABC superfamily [K02034]
* PS2015_1006: Peptide ABC transporter ATP-binding protein [K02031]
* PS2015_571: Oligopeptide transport ATP-binding protein OppD [K02031]
* PS2015_1007: ABC transporter protein [K02032]
* PS2015_572: peptide ABC transporter substrate-binding protein [K02032]
* PS2015_3059: membrane protein insertase [K03217]
* PS2015_1293: Protein-export membrane protein SecD [K12257]
* PS2015_2468: Protein translocase subunit SecE [K03073]
* PS2015_2660: hypothetical protein [K03075]
* PS2015_2435: Protein translocase subunit SecY [K03076]
* PS2015_1020: preprotein translocase subunit YajC [K03210]
* PS2015_2287: Protein translocase subunit SecA [K03070; EC 7.4.2.8]
* PS2015_2957: Signal recognition particle receptor FtsY [K03110]
* PS2015_466: Protein-export protein SecB [K03071]
* PS2015_1242: Signal recognition particle protein Ffh [K03106; EC 3.6.5.4]

## Compounds on the reference map, across all species
Oxygen; Orthophosphate; Sulfate; Succinate semialdehyde; 4-Aminobutanoate; L-Noradrenaline; L-Adrenaline; L-Fucose; N-Butyryl-L-homoserine lactone; N-(3-Oxooctanoyl)homoserine lactone; N-Heptanoylhomoserine lactone; N-(3-Hydroxy-7-cis-tetradecenoyl)homoserine lactone; 2-Heptyl-3-hydroxy-quinolone; AI-2; 3',5'-Cyclic diGMP; CAI-1; N-Acyl-L-homoserine lactone; cis-11-Methyl-2-dodecenoic acid; 2-Heptyl-4(1H)-quinolone; N-(4-Coumaroyl)-L-homoserine lactone; (4S)-4-Hydroxy-5-phosphooxypentane-2,3-dione; N-(3-Hydroxybutanoyl)-L-homoserine lactone; N-Hexanoyl-L-homoserine lactone; N-(3-Oxohexanoyl)-L-homoserine lactone; N-Octanoyl-L-homoserine lactone; N-3-Hydroxyoctanoyl-L-homoserine lactone; N-3-Oxo-dodecanoyl-L-homoserine lactone; cis-2-Dodecenoic acid; AIP-1; CSP; CSP; Blp; SHP2; SHP3; cCF10; iCF10; cAD1; iAD1; ComX pheromone; PhrA pentapeptide; PhrC pentapeptide; PhrE pentapeptide; PhrF pentapeptide; PhrG pentapeptide; PhrH pentapeptide; PhrK pentapeptide; NprX peptide; PapR peptide; AIP-2; AIP-3; AIP-4; AgrD peptide; AgrD1 peptide; GBAP; R-THMF

## Related pathways
* Flagellar assembly
